MapMan bin: Protein biosynthesis > organelle machinery > plastidial ribosome > large ribosomal subunit proteome > component psRPL29
Species: Coffea canephora
Database: MapMan bin assignment (PLAZA 5.0)
Identifier: 17.7.2.1.25
Parent bin: Protein biosynthesis > organelle machinery > plastidial ribosome > large ribosomal subunit proteome

Genes assigned to this bin (1):
- Cc07_g15090
